Tyrosine metabolism in Thalassiosira pseudonana CCMP1335
Subsystem of Path2Models BMID000000140726, a genome-scale metabolic model of Thalassiosira pseudonana CCMP1335. It holds 14 reactions and 12 genes.
The model assigns no subsystems; reactions are grouped by the KEGG pathway of their KEGG reaction, so a group may be only a fragment of its pathway. Arrows are two-way because the pipeline did not curate directions.

1. L-tyrosine:2-oxoglutarate aminotransferase (MNXR32524_i), EC 2.6.1.1, 2.6.1.5, 2.6.1.57, 2.6.1.9
   2-oxoglutarate + L-tyrosine zwitterion <-> 3-(4-hydroxyphenyl)pyruvate + L-glutamate  (intracellular)
   Genes: THAPSDRAFT_268594 or THAPSDRAFT_12030 or AAT2 [THAPSDRAFT_31424] or AAT1_2 [THAPS_269248] or THAPSDRAFT_26560
   KEGG R00734

2. 4-Hydroxyphenylpyruvate:oxygen oxidoreductase (hydroxylating,decarboxylating) (MNXR120_i), EC 1.13.11.27
   CO(2) + homogentisate <-> 3-(4-hydroxyphenyl)pyruvate + dioxygen  (intracellular)
   Genes: HDP1 [THAPSDRAFT_32153]
   KEGG R02521

3. L-Tyrosine:oxygen oxidoreductase (deaminating) (MNXR14134_i), EC 1.4.3.2
   H(+) + H2O + dioxygen + L-tyrosine zwitterion <-> H(+) + NH4(+) + 3-(4-hydroxyphenyl)pyruvate + hydrogen peroxide  (intracellular)
   Genes: THAPSDRAFT_26560 or THAPSDRAFT_268594 or AAT2 [THAPSDRAFT_31424] or AAT1_2 [THAPS_269248]
   KEGG R00729

4. L-tyrosine:pyruvate aminotransferase (MNXR18726_i), EC 2.6.1.58
   pyruvate + L-tyrosine zwitterion <-> 3-(4-hydroxyphenyl)pyruvate + L-alanine zwitterion  (intracellular)
   Genes: THAPSDRAFT_26560 or THAPSDRAFT_268594 or AAT2 [THAPSDRAFT_31424] or AAT1_2 [THAPS_269248]
   KEGG R09254

5. Homogentisate:oxygen 1,2-oxidoreductase (decyclizing) (MNXR2959_i), EC 1.13.11.5
   H(+) + 4-maleylacetoacetate <-> homogentisate + dioxygen  (intracellular)
   Genes: THAPSDRAFT_34900
   KEGG R02519

6. S-Adenosyl-L-methionine:catechol O-methyltransferase (MNXR55899_i), EC 2.1.1.6
   2 H(+) + S-adenosyl-L-homocysteine + L-Normetanephrine <-> H(+) + S-adenosyl-L-methionine + noradrenaline  (intracellular)
   Genes: THAPSDRAFT_261719
   KEGG R02534

7. S-Adenosyl-L-methionine:catechol O-methyltransferase (MNXR55900_i), EC 2.1.1.6
   2 H(+) + S-adenosyl-L-homocysteine + Metanephrine <-> H(+) + S-adenosyl-L-methionine + R-adrenaline  (intracellular)
   Genes: THAPSDRAFT_261719
   KEGG R02920

8. S-Adenosyl-L-methionine:catechol O-methyltransferase (MNXR15821_i), EC 2.1.1.6
   2 H(+) + S-adenosyl-L-homocysteine + vanillylmandelate <-> H(+) + S-adenosyl-L-methionine + 3,4-dihydroxymandelate  (intracellular)
   Genes: THAPSDRAFT_261719
   KEGG R04887

9. S-Adenosyl-L-methionine:catechol O-methyltransferase (MNXR15817_i), EC 2.1.1.6
   H(+) + S-adenosyl-L-homocysteine + 3-methoxy-4-hydroxyphenylglycol <-> S-adenosyl-L-methionine + 3,4-dihydroxyphenylethyleneglycol  (intracellular)
   Genes: THAPSDRAFT_261719
   KEGG R04881

10. 3,4-dihydroxyphenylethyleneglycol:NAD+ oxidoreductase (MNXR111_i), EC 1.1.1.1
   3,4-dihydroxyphenylethyleneglycol + NAD(+) <-> H(+) + NADH(2-) + 3,4-dihydroxymandelaldehyde  (intracellular)
   Genes: ADH1 [THAPSDRAFT_1394] or THAPSDRAFT_26523
   KEGG R04880

11. S-Adenosyl-L-methionine:catechol O-methyltransferase (MNXR54909_i), EC 2.1.1.6
   H(+) + S-adenosyl-L-homocysteine + homovanillate <-> S-adenosyl-L-methionine + (3,4-dihydroxyphenyl)acetate  (intracellular)
   Genes: THAPSDRAFT_261719
   KEGG R03304

12. S-Adenosyl-L-methionine:catechol O-methyltransferase (MNXR1764_i), EC 2.1.1.6
   H(+) + S-adenosyl-L-homocysteine + 3-methoxytyramine <-> S-adenosyl-L-methionine + dopamine  (intracellular)
   Genes: THAPSDRAFT_261719
   KEGG R04301

13. R03943 (MNXR41372_i), EC 2.1.1.-
   H(+) + S-adenosyl-L-homocysteine + Hordenine <-> S-adenosyl-L-methionine + N-methyltyraminium  (intracellular)
   Genes: THAPSDRAFT_261490
   KEGG R03943

14. 4-fumarylacetoacetate fumarylhydrolase (MNXR2339_i), EC 3.7.1.2
   H2O + 4-fumarylacetoacetate(2-) <-> H(+) + acetoacetate + fumarate(2-)  (intracellular)
   Genes: THAPSDRAFT_33724
   KEGG R01364

Genes: HDP1, THAPSDRAFT_268594, THAPSDRAFT_12030, AAT2, AAT1_2, THAPSDRAFT_26560, THAPSDRAFT_261719, ADH1, THAPSDRAFT_26523, THAPSDRAFT_34900, THAPSDRAFT_261490, THAPSDRAFT_33724